Organism: Glycine max
Source: MapMan bin assignment (PLAZA 5.0)

Genes assigned to this bin (2):
- LOC100783601 (tRNA (adenine(58)-N(1))-methyltransferase non-catalytic subunit trm6)
- LOC100788691 (tRNA (adenine(58)-N(1))-methyltransferase non-catalytic subunit trm6)

MapMan bin: RNA processing > RNA modification > tRNA methylation > TRM6-TRM61 tRNA adenosine-methyltransferase complex > component TRM6
Identifier: 16.5.7.1.2
Parent bin: RNA processing > RNA modification > tRNA methylation > TRM6-TRM61 tRNA adenosine-methyltransferase complex
